flavin biosynthesis II (archaea) in Pleurocladia lacustris
Subsystem of phaeogem Pleurocladia lacustris, a genome-scale metabolic model of Pleurocladia lacustris. It holds 7 reactions and 12 genes.

reaction | equation | compartment | EC | gene rule | PMID
DIOHBUTANONEPSYN-RXN: 3,4-Dihydroxy-2-butanone 4-phosphate synthase | D-ribulose 5-phosphate -> H+ + formate + 1-deoxy-L-glycero-tetrulose 4-phosphate | cytosol | - | (P_lacustris_contig46_10804_1) or (P_lacustris_contig401_10040_1) or (P_lacustris_contig229_6826_1) or (P_lacustris_contig756_14164_1) | -
LUMAZINESYN-RXN: 6,7-Dimethyl-8-(1-D-ribityl)lumazine:6,7-dimethyl-8-(1-D-ribityl) | 5-amino-6-(D-ribitylamino)uracil + 1-deoxy-L-glycero-tetrulose 4-phosphate -> H+ + 6,7-dimethyl-8-(1-D-ribityl)lumazine + phosphate + 2 H2O | cytosol | - | P_lacustris_contig488_11159_1 | -
RIBOFLAVIN-SYN-RXN: 6,7-Dimethyl-8-(1-D-ribityl)lumazine:6,7-dimethyl-8-(1-D-ribityl) | 2 6,7-dimethyl-8-(1-D-ribityl)lumazine + H+ -> 5-amino-6-(D-ribitylamino)uracil + riboflavin | cytosol | - | (P_lacustris_contig488_11159_1) or (P_lacustris_contig294_8439_1) | -
FADSYN-RXN: ATP:FMN adenylyltransferase | H+ + FMN + ATP <-> FAD + diphosphate | cytosol | - | (P_lacustris_contig195_5487_1) or (P_lacustris_contig362_9477_1) or (P_lacustris_contig761_14220_1) or (P_lacustris_contig365_9504_1) | -
RXN-10057: 2,5-diamino-6-ribosylamino-4(3H)-pyrimidinone 5'-phosphate reductase | 2,5-diamino-6-(5-phospho-D-ribosylamino)pyrimidin-4(3H)-one + NADH + H+ -> NAD+ + 2,5-diamino-6-(5-phospho-D-ribitylamino)pyrimidin-4(3H)-one | cytosol | - | P_lacustris_contig756_14164_1 | -
RXN-10058: 2,5-diamino-6-(5-phosphoribitylamino)pyrimidin-4(3H)-one deaminase | H+ + 2,5-diamino-6-(5-phospho-D-ribitylamino)pyrimidin-4(3H)-one + H2O -> 5-amino-6-(5-phospho-D-ribitylamino)uracil + ammonium | cytosol | - | (P_lacustris_contig756_14164_1) or (P_lacustris_contig401_10040_1) or (P_lacustris_contig1360_2560_1) | -
RIBOPHOSPHAT-RXN: pyrimidine phosphatase | 5-amino-6-(5-phospho-D-ribitylamino)uracil + H2O -> 5-amino-6-(D-ribitylamino)uracil + phosphate | cytosol | - | P_lacustris_contig889_15354_1 | -